Chloroalkane and chloroalkene degradation - Nocardiopsis akebiae
KEGG pathway nake00625
Organism: Nocardiopsis akebiae (Prokaryotes > Bacteria > Actinomycetota > Nocardiopsis)
Projected from a reference pathway through KEGG orthologs, so not all of it need apply to this organism.
Class: Metabolism > Xenobiotics biodegradation and metabolism

Reactions:
- Formaldehyde => Formate. Formaldehyde + NAD+ + H2O <=> Formate + NADH + H+ (R00604, EC 1.2.1.46). Catalysed by glutathione-independent formaldehyde dehydrogenase: fdhA (KGD83_03500).
- Chloroacetaldehyde => Chloroacetic acid. Chloroacetaldehyde + NAD+ + H2O <=> Chloroacetic acid + NADH + H+ (R05286, EC 1.2.1.3). Catalysed by aldehyde dehydrogenase (NAD+): KGD83_08020, KGD83_09375, KGD83_15920.
- Chloroacetic acid => Glycolate. Chloroacetic acid + H2O <=> Glycolate + Hydrochloric acid (R05287, EC 3.8.1.2, 3.8.1.3). Catalysed by 2-haloacid dehalogenase: KGD83_23545, KGD83_27365; haloacetate dehalogenase: KGD83_21465, KGD83_14835.
- trans-3-Chloro-2-propene-1-ol => trans-3-Chloroallyl aldehyde. trans-3-Chloro-2-propene-1-ol + NAD+ <=> trans-3-Chloroallyl aldehyde + NADH + H+ (R05233, EC 1.1.1.1). Catalysed by S-(hydroxymethyl)glutathione dehydrogenase / alcohol dehydrogenase: KGD83_14320; alcohol dehydrogenase, propanol-preferring: KGD83_19320, KGD83_20035.
- trans-3-Chloroallyl aldehyde => trans-3-Chloroacrylic acid. trans-3-Chloroallyl aldehyde + H2O <=> trans-3-Chloroacrylic acid + 2 H+ (R05237, EC 1.2.1.3). Catalysed by aldehyde dehydrogenase (NAD+): KGD83_08020, KGD83_09375, KGD83_15920.
- cis-3-Chloro-2-propene-1-ol => cis-3-Chloroallyl aldehyde. cis-3-Chloro-2-propene-1-ol + NAD+ <=> cis-3-Chloroallyl aldehyde + NADH + H+ (R05234, EC 1.1.1.1). Catalysed by S-(hydroxymethyl)glutathione dehydrogenase / alcohol dehydrogenase: KGD83_14320; alcohol dehydrogenase, propanol-preferring: KGD83_19320, KGD83_20035.
- cis-3-Chloroallyl aldehyde => cis-3-Chloroacrylic acid. cis-3-Chloroallyl aldehyde + H2O <=> cis-3-Chloroacrylic acid + 2 H+ (R05238, EC 1.2.1.3). Catalysed by aldehyde dehydrogenase (NAD+): KGD83_08020, KGD83_09375, KGD83_15920.
